16S rRNA modification in Paucilactobacillus oligofermentans DSM 15707

Genome GCF_900015005.1 (Bacilli); 11 of 16 orthologous groups present.

- RsmA, 16S rRNA A1518 and A1519 N6-dimethyltransferase RsmA/KsgA/DIM1 (COG0030; EC 2.1.1.182): LACOL_RS08030 (WP_057889036.1, 297 aa)
  adenosine(1518)/adenosine(1519) in 16S rRNA + 4 S-adenosyl-L-methionine = N(6)-dimethyladenosine(1518)/N(6)-dimethyladenosine(1519) in 16S rRNA + 4 S-adenosyl-L-homocysteine + 4 H(+)
- RsmB, 16S rRNA C967 or C1407 C5-methylase, RsmB/RsmF family (COG0144; EC 2.1.1.176): LACOL_RS04420 (WP_057890622.1, 451 aa), LACOL_RS04555 (WP_057890595.1, 450 aa)
  cytidine(967) in 16S rRNA + S-adenosyl-L-methionine = 5-methylcytidine(967) in 16S rRNA + S-adenosyl-L-homocysteine + H(+)
- RsmC, 16S rRNA G1207 or 23S rRNA G1835 methylase RsmC/RlmG (COG2813; EC 2.1.1.172;EC 2.1.1.174): LACOL_RS07340 (WP_057889226.1, 202 aa)
  guanosine(1207) in 16S rRNA + S-adenosyl-L-methionine = N(2)-methylguanosine(1207) in 16S rRNA + S-adenosyl-L-homocysteine + H(+); guanosine(1835) in 23S rRNA + S-adenosyl-L-methionine = N(2)-methylguanosine(1835) in 23S rRNA + S-adenosyl-L-homocysteine + H(+)
- RsmD, 16S rRNA G966 N2-methylase RsmD (COG0742; EC 2.1.1.171): LACOL_RS05795 (WP_057890368.1, 186 aa)
  guanosine(966) in 16S rRNA + S-adenosyl-L-methionine = N(2)-methylguanosine(966) in 16S rRNA + S-adenosyl-L-homocysteine + H(+)
- RsmE, 16S rRNA U1498 N3-methylase RsmE (COG1385; EC 2.1.1.193): LACOL_RS05070 (WP_057890497.1, 249 aa)
  uridine(1498) in 16S rRNA + S-adenosyl-L-methionine = N(3)-methyluridine(1498) in 16S rRNA + S-adenosyl-L-homocysteine + H(+)
- RsmG, 16S rRNA G527 N7-methylase RsmG (COG0357; EC 2.1.1.170): LACOL_RS08410 (WP_057889105.1, 244 aa)
  guanosine(527) in 16S rRNA + S-adenosyl-L-methionine = N(7)-methylguanosine(527) in 16S rRNA + S-adenosyl-L-homocysteine
- RmsH, 16S rRNA C1402 N4-methylase RsmH (COG0275; EC 2.1.1.199): LACOL_RS06030 (WP_057890323.1, 316 aa)
  cytidine(1402) in 16S rRNA + S-adenosyl-L-methionine = N(4)-methylcytidine(1402) in 16S rRNA + S-adenosyl-L-homocysteine + H(+)
- RsmI, 16S rRNA C1402 (ribose-2'-O) methylase RsmI (COG0313; EC 2.1.1.198): LACOL_RS07285 (WP_057889235.1, 287 aa)
  cytidine(1402) in 16S rRNA + S-adenosyl-L-methionine = 2'-O-methylcytidine(1402) in 16S rRNA + S-adenosyl-L-homocysteine + H(+)
- RimM, 16S rRNA maturation factor RimM (COG0806): LACOL_RS04510 (WP_057890604.1, 167 aa)
- RsuA, 16S rRNA U516 or 23S rRNA U2605 pseudouridylate synthase RsuA (COG1187; EC 5.4.99.19): LACOL_RS03365 (WP_057889612.1, 234 aa), LACOL_RS04890 (WP_057890531.1, 242 aa)
  uridine(516) in 16S rRNA = pseudouridine(516) in 16S rRNA
- YbeY, 16S rRNA maturation RNase YbeY (COG0319): LACOL_RS05000 (WP_057890510.1, 161 aa)
Not found in this genome: IMP4 (COG2136), Nop10 (COG2260), Tsr3 (COG2042), GAR1 (COG3277), RlmE (COG0293)
